Pentose phosphate pathway in Desulfotomaculum nigrificans CO 1 SRB
Subsystem of EMBL GEMs Desulfotomaculum nigrificans CO 1 SRB, a genome-scale metabolic model of Desulfotomaculum nigrificans CO 1 SRB. It holds 8 reactions and 9 genes.
The model file names no subsystems; reactions are grouped by the subsystem or pathway that their identifiers have in BiGG, VMH, KEGG or MetaCyc, so a group may be only a fragment of its pathway.

- Alpha-D-Ribose 5-phosphate <=> D-Ribulose 5-phosphate in the cytosol. Ribose-5-phosphate isomerase (EC 5.3.1.6), encoded by WP_013810866.1.
- D-Ribulose 5-phosphate <=> D-Xylulose 5-phosphate in the cytosol. Ribulose 5-phosphate 3-epimerase (EC 5.1.3.1), encoded by WP_003541063.1.
- Alpha-D-Ribose 5-phosphate + D-Xylulose 5-phosphate <=> Glyceraldehyde 3-phosphate + Sedoheptulose 7-phosphate in the cytosol. Transketolase (EC 2.2.1.1), encoded by WP_003540368.1 and WP_013810803.1.
- Glyceraldehyde 3-phosphate + Sedoheptulose 7-phosphate <=> D-Erythrose 4-phosphate + D-Fructose 6-phosphate in the cytosol. Transaldolase (EC 2.2.1.2), encoded by WP_013810873.1.
- Sedoheptulose 1,7-bisphosphate <=> Dihydroxyacetone phosphate + D-Erythrose 4-phosphate in the cytosol. Sedoheptulose 1,7-bisphosphate D-glyceraldehyde-3-phosphate-lyase (EC 4.1.2.13), encoded by WP_013810874.1.
- D-Erythrose 4-phosphate + D-Xylulose 5-phosphate <=> D-Fructose 6-phosphate + Glyceraldehyde 3-phosphate in the cytosol. Transketolase (EC 2.2.1.1), encoded by WP_003540368.1 and WP_013810803.1.
- ATP + Sedoheptulose 7-phosphate => ADP + H+ + Sedoheptulose 1,7-bisphosphate in the cytosol. Phosphofructokinase (s7p) (EC 2.7.1.11), encoded by WP_003540917.1 or WP_003543304.1.
- H2O + Sedoheptulose 1,7-bisphosphate => Phosphate + Sedoheptulose 7-phosphate in the cytosol. Sedoheptulose-bisphosphatase (EC 3.1.3.37), encoded by WP_003543601.1.

Genes: WP_013810874.1, WP_003540917.1, WP_003543304.1, WP_003541063.1, WP_013810866.1, WP_003543601.1, WP_013810873.1, WP_003540368.1, WP_013810803.1